# Protein modification > phosphorylation > CMGC protein kinase superfamily > CDK protein kinase families > protein kinase (CDKG)

Organism: Marchantia polymorpha
Source: MapMan bin assignment (PLAZA 5.0)

Genes assigned to this bin (1):
- Mapoly0251s0001

Identifier: 18.4.3.1.7
Parent bin: Protein modification > phosphorylation > CMGC protein kinase superfamily > CDK protein kinase families
